Urea cycle in Bacteroides fragilis str DS 208
Subsystem of AGORA2 Bacteroides fragilis str DS 208, a genome-scale metabolic model of Bacteroides fragilis str DS 208, version 2.01. It holds 6 reactions and 2 genes.

1. N-acetylglutamate synthase, EC 2.3.1.1
   Acetyl-CoA + L-glutamate → N-acetyl-L-glutamate(2-) + Coenzyme A + proton  (cytosol)

2. Acetylornithine deacetylase, reversible, EC 3.5.1.14, 3.5.1.16
   N(2)-acetyl-L-ornithine + Water ⇌ Acetate + Ornithine  (cytosol)
   Genes: M072_RS18575

3. ornithine carbamoyltransferase, EC 2.1.3.3
   Carbamoyl phosphate + Ornithine ⇌ L-citrulline + proton + hydrogenphosphate  (cytosol)

4. N-acetyl-g-glutamyl-phosphate reductase, EC 1.2.1.38
   2-acetamido-5-oxopentanoate + Nicotinamide adenine dinucleotide phosphate + hydrogenphosphate ⇌ N-acetyl-L-gamma-glutamyl phosphate(3-) + proton + Nicotinamide adenine dinucleotide phosphate - reduced  (cytosol)
   Genes: M072_RS17950

5. L-Glutamate 5-Semialdehyde Dehydratase (Spontaneous)
   L-Glutamate 5-semialdehyde → 1-Pyrroline-5-carboxylate + Water + proton  (cytosol)

6. Spermidine Synthase, EC 2.5.1.16
   S-Adenosylmethioninamine + Putrescine → 5-Methylthioadenosine + proton + Spermidine  (cytosol)

Genes: M072_RS18575, M072_RS17950